# Fatty acid biosynthesis - Anopheles marshallii
KEGG pathway amrs00061
Organism: Anopheles marshallii (Eukaryotes > Animals > Insects > Diptera)
Derived from the reference map by orthology, which does not show that the pathway is active here.
Only part of this genome's gene assignments is listed here.
Class: Metabolism > Lipid metabolism

Fatty acid biosynthesis, elongation (module M00083, complete in this genome)
(1) Acetyl-[acyl-carrier protein] + Malonyl-[acyl-carrier protein] => Acetoacetyl-[acp]. Acetyl-[acyl-carrier protein] + Malonyl-[acyl-carrier protein] <=> Acetoacetyl-[acp] + CO2 + Acyl-carrier protein (R04355, EC 2.3.1.179, 2.3.1.85). Catalysed by fatty acid synthase, animal type: FASN3 (128708721), 128710832, 128711434; 3-oxoacyl-[acyl-carrier-protein] synthase II: 128719935.
(2) Acetoacetyl-[acp] <=> (3R)-3-Hydroxybutanoyl-[acyl-carrier protein]. (3R)-3-Hydroxybutanoyl-[acyl-carrier protein] + NADP+ <=> Acetoacetyl-[acp] + NADPH + H+ (R04533, EC 2.3.1.85). Catalysed by fatty acid synthase, animal type: FASN3, 128710832, 128711434.
(3) (3R)-3-Hydroxybutanoyl-[acyl-carrier protein] <=> But-2-enoyl-[acyl-carrier protein]. (3R)-3-Hydroxybutanoyl-[acyl-carrier protein] <=> But-2-enoyl-[acyl-carrier protein] + H2O (R04428, EC 2.3.1.85). Catalysed by fatty acid synthase, animal type: FASN3, 128710832, 128711434.
(4) But-2-enoyl-[acyl-carrier protein] <=> Butyryl-[acp]. Butyryl-[acp] + NADP+ <=> But-2-enoyl-[acyl-carrier protein] + NADPH + H+ (R04430, EC 2.3.1.85, 1.3.1.-). Catalysed by fatty acid synthase, animal type: FASN3, 128710832, 128711434; mitochondrial enoyl-[acyl-carrier protein] reductase / trans-2-enoyl-CoA reductase: 128707444.
(5) Butyryl-[acp] + Malonyl-[acyl-carrier protein] => 3-Oxohexanoyl-[acp]. Butyryl-[acp] + Malonyl-[acyl-carrier protein] <=> 3-Oxohexanoyl-[acp] + CO2 + Acyl-carrier protein (R04952, EC 2.3.1.179, 2.3.1.85). Catalysed by fatty acid synthase, animal type: FASN3, 128710832, 128711434; 3-oxoacyl-[acyl-carrier-protein] synthase II: 128719935.
(6) 3-Oxohexanoyl-[acp] <=> (3R)-3-Hydroxyhexanoyl-[acyl-carrier protein]. (3R)-3-Hydroxyhexanoyl-[acyl-carrier protein] + NADP+ <=> 3-Oxohexanoyl-[acp] + NADPH + H+ (R04953, EC 2.3.1.85). Catalysed by fatty acid synthase, animal type: FASN3, 128710832, 128711434.
(7) (3R)-3-Hydroxyhexanoyl-[acyl-carrier protein] <=> trans-Hex-2-enoyl-[acp]. (3R)-3-Hydroxyhexanoyl-[acyl-carrier protein] <=> trans-Hex-2-enoyl-[acp] + H2O (R04954, EC 2.3.1.85). Catalysed by fatty acid synthase, animal type: FASN3, 128710832, 128711434.
(8) trans-Hex-2-enoyl-[acp] <=> Hexanoyl-[acp]. Hexanoyl-[acp] + NADP+ <=> trans-Hex-2-enoyl-[acp] + NADPH + H+ (R04956, EC 2.3.1.85, 1.3.1.-). Catalysed by fatty acid synthase, animal type: FASN3, 128710832, 128711434; mitochondrial enoyl-[acyl-carrier protein] reductase / trans-2-enoyl-CoA reductase: 128707444.
(9) Hexanoyl-[acp] + Malonyl-[acyl-carrier protein] => 3-Oxooctanoyl-[acp]. Hexanoyl-[acp] + Malonyl-[acyl-carrier protein] <=> 3-Oxooctanoyl-[acp] + CO2 + Acyl-carrier protein (R04957, EC 2.3.1.179, 2.3.1.85). Catalysed by fatty acid synthase, animal type: FASN3, 128710832, 128711434; 3-oxoacyl-[acyl-carrier-protein] synthase II: 128719935.
(10) 3-Oxooctanoyl-[acp] <=> (3R)-3-Hydroxyoctanoyl-[acyl-carrier protein]. (3R)-3-Hydroxyoctanoyl-[acyl-carrier protein] + NADP+ <=> 3-Oxooctanoyl-[acp] + NADPH + H+ (R04536, EC 2.3.1.85). Catalysed by fatty acid synthase, animal type: FASN3, 128710832, 128711434.
(11) (3R)-3-Hydroxyoctanoyl-[acyl-carrier protein] <=> trans-Oct-2-enoyl-[acp]. (3R)-3-Hydroxyoctanoyl-[acyl-carrier protein] <=> trans-Oct-2-enoyl-[acp] + H2O (R04537, EC 2.3.1.85). Catalysed by fatty acid synthase, animal type: FASN3, 128710832, 128711434.
(12) trans-Oct-2-enoyl-[acp] <=> Octanoyl-[acp]. Octanoyl-[acp] + NADP+ <=> trans-Oct-2-enoyl-[acp] + NADPH + H+ (R04959, EC 2.3.1.85, 1.3.1.-). Catalysed by fatty acid synthase, animal type: FASN3, 128710832, 128711434; mitochondrial enoyl-[acyl-carrier protein] reductase / trans-2-enoyl-CoA reductase: 128707444.
(13) Octanoyl-[acp] + Malonyl-[acyl-carrier protein] => 3-Oxodecanoyl-[acp]. Octanoyl-[acp] + Malonyl-[acyl-carrier protein] <=> 3-Oxodecanoyl-[acp] + CO2 + Acyl-carrier protein (R04960, EC 2.3.1.179, 2.3.1.85). Catalysed by fatty acid synthase, animal type: FASN3, 128710832, 128711434; 3-oxoacyl-[acyl-carrier-protein] synthase II: 128719935.
(14) 3-Oxodecanoyl-[acp] <=> (3R)-3-Hydroxydecanoyl-[acyl-carrier protein]. (3R)-3-Hydroxydecanoyl-[acyl-carrier protein] + NADP+ <=> 3-Oxodecanoyl-[acp] + NADPH (R04534, EC 2.3.1.85). Catalysed by fatty acid synthase, animal type: FASN3, 128710832, 128711434.
(15) (3R)-3-Hydroxydecanoyl-[acyl-carrier protein] <=> trans-Dec-2-enoyl-[acp]. (3R)-3-Hydroxydecanoyl-[acyl-carrier protein] <=> trans-Dec-2-enoyl-[acp] + H2O (R04535, EC 2.3.1.85). Catalysed by fatty acid synthase, animal type: FASN3, 128710832, 128711434.
(16) trans-Dec-2-enoyl-[acp] <=> Decanoyl-[acp]. Decanoyl-[acp] + NADP+ <=> trans-Dec-2-enoyl-[acp] + NADPH + H+ (R04962, EC 2.3.1.85, 1.3.1.-). Catalysed by fatty acid synthase, animal type: FASN3, 128710832, 128711434; mitochondrial enoyl-[acyl-carrier protein] reductase / trans-2-enoyl-CoA reductase: 128707444.
(17) Decanoyl-[acp] + Malonyl-[acyl-carrier protein] => 3-Oxododecanoyl-[acp]. Decanoyl-[acp] + Malonyl-[acyl-carrier protein] <=> 3-Oxododecanoyl-[acp] + CO2 + Acyl-carrier protein (R04963, EC 2.3.1.179, 2.3.1.85). Catalysed by fatty acid synthase, animal type: FASN3, 128710832, 128711434; 3-oxoacyl-[acyl-carrier-protein] synthase II: 128719935.
(18) 3-Oxododecanoyl-[acp] <=> (3R)-3-Hydroxydodecanoyl-[acyl-carrier protein]. (3R)-3-Hydroxydodecanoyl-[acyl-carrier protein] + NADP+ <=> 3-Oxododecanoyl-[acp] + NADPH + H+ (R04964, EC 2.3.1.85). Catalysed by fatty acid synthase, animal type: FASN3, 128710832, 128711434.
(19) (3R)-3-Hydroxydodecanoyl-[acyl-carrier protein] <=> trans-Dodec-2-enoyl-[acp]. (3R)-3-Hydroxydodecanoyl-[acyl-carrier protein] <=> trans-Dodec-2-enoyl-[acp] + H2O (R04965, EC 2.3.1.85). Catalysed by fatty acid synthase, animal type: FASN3, 128710832, 128711434.
(20) trans-Dodec-2-enoyl-[acp] <=> Dodecanoyl-[acyl-carrier protein]. Dodecanoyl-[acyl-carrier protein] + NADP+ <=> trans-Dodec-2-enoyl-[acp] + NADPH + H+ (R04725, EC 2.3.1.85, 1.3.1.-). Catalysed by fatty acid synthase, animal type: FASN3, 128710832, 128711434; mitochondrial enoyl-[acyl-carrier protein] reductase / trans-2-enoyl-CoA reductase: 128707444.
(21) Dodecanoyl-[acyl-carrier protein] + Malonyl-[acyl-carrier protein] => 3-Oxotetradecanoyl-[acp]. Dodecanoyl-[acyl-carrier protein] + Malonyl-[acyl-carrier protein] <=> 3-Oxotetradecanoyl-[acp] + CO2 + Acyl-carrier protein (R04726, EC 2.3.1.179, 2.3.1.85). Catalysed by fatty acid synthase, animal type: FASN3, 128710832, 128711434; 3-oxoacyl-[acyl-carrier-protein] synthase II: 128719935.
(22) 3-Oxotetradecanoyl-[acp] <=> (3R)-3-Hydroxytetradecanoyl-[acyl-carrier protein]. (3R)-3-Hydroxytetradecanoyl-[acyl-carrier protein] + NADP+ <=> 3-Oxotetradecanoyl-[acp] + NADPH + H+ (R04566, EC 2.3.1.85). Catalysed by fatty acid synthase, animal type: FASN3, 128710832, 128711434.
(23) (3R)-3-Hydroxytetradecanoyl-[acyl-carrier protein] <=> trans-Tetradec-2-enoyl-[acp]. (3R)-3-Hydroxytetradecanoyl-[acyl-carrier protein] <=> trans-Tetradec-2-enoyl-[acp] + H2O (R04568, EC 2.3.1.85). Catalysed by fatty acid synthase, animal type: FASN3, 128710832, 128711434.
(24) trans-Tetradec-2-enoyl-[acp] <=> Tetradecanoyl-[acp]. Tetradecanoyl-[acp] + NADP+ <=> trans-Tetradec-2-enoyl-[acp] + NADPH + H+ (R04967, EC 2.3.1.85, 1.3.1.-). Catalysed by fatty acid synthase, animal type: FASN3, 128710832, 128711434; mitochondrial enoyl-[acyl-carrier protein] reductase / trans-2-enoyl-CoA reductase: 128707444.
(25) Tetradecanoyl-[acp] + Malonyl-[acyl-carrier protein] => 3-Oxohexadecanoyl-[acp]. Tetradecanoyl-[acp] + Malonyl-[acyl-carrier protein] <=> 3-Oxohexadecanoyl-[acp] + CO2 + Acyl-carrier protein (R04968, EC 2.3.1.179, 2.3.1.85). Catalysed by fatty acid synthase, animal type: FASN3, 128710832, 128711434; 3-oxoacyl-[acyl-carrier-protein] synthase II: 128719935.
(26) 3-Oxohexadecanoyl-[acp] <=> (3R)-3-Hydroxypalmitoyl-[acyl-carrier protein]. (3R)-3-Hydroxypalmitoyl-[acyl-carrier protein] + NADP+ <=> 3-Oxohexadecanoyl-[acp] + NADPH + H+ (R04543, EC 2.3.1.85). Catalysed by fatty acid synthase, animal type: FASN3, 128710832, 128711434.
(27) (3R)-3-Hydroxypalmitoyl-[acyl-carrier protein] <=> trans-Hexadec-2-enoyl-[acp]. (3R)-3-Hydroxypalmitoyl-[acyl-carrier protein] <=> trans-Hexadec-2-enoyl-[acp] + H2O (R04544, EC 2.3.1.85). Catalysed by fatty acid synthase, animal type: FASN3, 128710832, 128711434.
(28) trans-Hexadec-2-enoyl-[acp] <=> Hexadecanoyl-[acp]. Hexadecanoyl-[acp] + NADP+ <=> trans-Hexadec-2-enoyl-[acp] + NADPH + H+ (R04970, EC 2.3.1.85, 1.3.1.-). Catalysed by fatty acid synthase, animal type: FASN3, 128710832, 128711434; mitochondrial enoyl-[acyl-carrier protein] reductase / trans-2-enoyl-CoA reductase: 128707444.

Fatty acid biosynthesis, initiation (module M00082, complete in this genome)
(1) Acetyl-CoA <=> Malonyl-CoA. ATP + Acetyl-CoA + HCO3- <=> ADP + Orthophosphate + Malonyl-CoA (R00742, EC 6.4.1.2). Catalysed by acetyl-CoA carboxylase / biotin carboxylase 1: ACC (128715701).
(2) Malonyl-CoA => Malonyl-[acyl-carrier protein]. Malonyl-CoA + Acyl-carrier protein <=> CoA + Malonyl-[acyl-carrier protein] (R01626, EC 2.3.1.39, 2.3.1.85). Catalysed by [acyl-carrier-protein] S-malonyltransferase: beg (128713716); fatty acid synthase, animal type: FASN3, 128710832, 128711434.
(3) From the substrate of step 1: Acetyl-CoA => Acetyl-[acyl-carrier protein]. Acetyl-CoA + Acyl-carrier protein <=> CoA + Acetyl-[acyl-carrier protein] (R01624, EC 2.3.1.85). Catalysed by fatty acid synthase, animal type: FASN3, 128710832, 128711434.
(4) Acetyl-[acyl-carrier protein] + Malonyl-[acyl-carrier protein] => Acetoacetyl-[acp]. Reaction R04355 (FASN3, 128710832, 128711434, 128719935), as in step 1 of module M00083.

Further reactions
Hexadecanoic acid => Palmitoyl-CoA. ATP + Hexadecanoic acid + CoA <=> AMP + Palmitoyl-CoA + Diphosphate (R01280, EC 6.2.1.3). Catalysed by long-chain-fatty-acid---CoA ligase: Acsl (128709668), 128709969; long-chain-fatty-acid---CoA ligase: bgm (128711662).
Acyl-[acyl-carrier protein] + Malonyl-[acyl-carrier protein] => 3-Oxoacyl-[acyl-carrier protein]. Acyl-[acyl-carrier protein] + Malonyl-[acyl-carrier protein] <=> 3-Oxoacyl-[acyl-carrier protein] + CO2 + Acyl-carrier protein (R02768, EC 2.3.1.179). Catalysed by 3-oxoacyl-[acyl-carrier-protein] synthase II: 128719935.
trans-2,3-Dehydroacyl-[acyl-carrier protein] <=> Acyl-[acyl-carrier protein]. Acyl-[acyl-carrier protein] + NADP+ <=> trans-2,3-Dehydroacyl-[acyl-carrier protein] + NADPH + H+ (R01404, EC 1.3.1.-). Catalysed by fatty acid synthase, animal type: FASN3, 128710832, 128711434; mitochondrial enoyl-[acyl-carrier protein] reductase / trans-2-enoyl-CoA reductase: 128707444.
Hexadecanoyl-[acp] + Malonyl-[acyl-carrier protein] => 3-Oxostearoyl-[acp]. Hexadecanoyl-[acp] + Malonyl-[acyl-carrier protein] <=> 3-Oxostearoyl-[acp] + Acyl-carrier protein + CO2 (R07762, EC 2.3.1.179). Catalysed by 3-oxoacyl-[acyl-carrier-protein] synthase II: 128719935.
Tetradecanoyl-[acp] => Tetradecanoic acid. Tetradecanoyl-[acp] + H2O <=> Acyl-carrier protein + Tetradecanoic acid (R08159, EC 3.1.2.14). Catalysed by fatty acid synthase, animal type: FASN3, 128710832, 128711434.
Hexadecanoyl-[acp] => Hexadecanoic acid. Hexadecanoyl-[acp] + H2O <=> Acyl-carrier protein + Hexadecanoic acid (R01706, EC 2.3.1.85). Catalysed by fatty acid synthase, animal type: FASN3, 128710832, 128711434.
Malonyl-CoA + Acetyl-CoA => Long-chain fatty acid. Acetyl-CoA + n Malonyl-CoA + 2n NADPH + 2n H+ <=> Long-chain fatty acid + n CO2 + 2n NADP+ + (n+1) CoA + n H2O (R05188, EC 2.3.1.85). Catalysed by fatty acid synthase, animal type: FASN3, 128710832, 128711434.
Long-chain fatty acid => Long-chain acyl-CoA. ATP + Long-chain fatty acid + CoA <=> AMP + Diphosphate + Long-chain acyl-CoA (R00390, EC 6.2.1.3). Catalysed by long-chain-fatty-acid---CoA ligase: Acsl, 128709969; long-chain-fatty-acid---CoA ligase: bgm.
Malonate => Malonyl-CoA. ATP + Malonate + CoA <=> AMP + Diphosphate + Malonyl-CoA (R12300, EC 6.2.1.76, 6.2.1.-). Catalysed by malonyl-CoA/methylmalonyl-CoA synthetase: Acsf3 (128707073).

Other genes on the map
128716188: 17beta-estradiol 17-dehydrogenase / 3alpha(17beta)-hydroxysteroid dehydrogenase (NAD+) / 3-oxoacyl-[acyl-carrier protein] reductase alpha subunit [K13370; EC 1.1.1.62, 1.1.1.239]

Modules complete in this genome
beta-Oxidation, acyl-CoA synthesis (M00086)
Fatty acid biosynthesis, initiation (M00082)
Fatty acid biosynthesis, elongation (M00083)
